Transport, Outer Membrane in Geodermatophilus ruber DSM 45317
Subsystem of EMBL GEMs Geodermatophilus ruber DSM 45317, a genome-scale metabolic model of Geodermatophilus ruber DSM 45317. It holds 10 reactions and 1 gene.
The model file names no subsystems; reactions are grouped by the subsystem or pathway that their identifiers have in BiGG, VMH, KEGG or MetaCyc, so a group may be only a fragment of its pathway.

- 3-Oxoadipate [extracellular space] <-> 3-Oxoadipate [periplasm]. 3OXOADPt LPAREN ex RPAREN, no gene assigned.
- Arsenate [extracellular space] <-> Arsenate [periplasm]. Arsenate transporter (extracellular to periplasm), no gene assigned.
- Benzoate [extracellular space] <-> Benzoate [periplasm]. Benzoate transport via diffusion (extracellular to periplasm), no gene assigned.
- Catechol [extracellular space] <-> Catechol [periplasm]. Catechol transport via diffusion  extracellular to periplasm, no gene assigned.
- Ferulate [extracellular space] <-> Ferulate [periplasm]. Ferulate transport via diffusion  extracellular to periplasm, no gene assigned.
- Guanine [extracellular space] <-> Guanine [periplasm]. Guanine transport via diffusion (extracellular to periplasm), no gene assigned.
- 4-Hydroxyphenylacetate [extracellular space] <-> 4-Hydroxyphenylacetate [periplasm]. 4-hydroxyphenylacetate transport via diffusion (extracellular to periplasm), encoded by WP_091327330.1.
- Oxalate [extracellular space] <-> Oxalate [periplasm]. Oxalate:Formate antiporter (extracellular to periplasm), no gene assigned.
- Protoheme [periplasm] -> Protoheme [extracellular space]. Protoheme transport irreversible out via diffusion (periplasm to extracellular), no gene assigned.
- P-methyltoluene [extracellular space] <-> P-methyltoluene [periplasm]. P Xylt1, no gene assigned.